EMBL GEMs Roseovarius pacificus DSM 29589: Nucleotides and nucleic acids
Organism: Roseovarius pacificus DSM 29589
7 reactions and 5 genes.
The model file names no subsystems; reactions are grouped by the subsystem or pathway that their identifiers have in BiGG, VMH, KEGG or MetaCyc, so a group may be only a fragment of its pathway.

- H2O + 3'-AMP → Adenosine + Phosphate in the cytosol. 3  nucleotidase  3  AMP (EC 3.1.3.6), encoded by WP_084729055.1.
- H2O + 3'-UMP → Phosphate + Uridine in the cytosol. 3  nucleotidase  3  UMP (EC 3.1.3.6), encoded by WP_084729055.1.
- H2O + 3'-cmp → Cytidine + Phosphate in the cytosol. 3  nucleotidase  3  cMP (EC 3.1.3.6), encoded by WP_084729055.1.
- H2O + 3'-GMP → Guanosine + Phosphate in the cytosol. 3  nucleotidase  guanosine 3  phosphate (EC 3.1.3.6), encoded by WP_084729055.1.
- ATP + N2-Formyl-N1-(5-phospho-D-ribosyl)glycinamide + L-Glutamine + H2O → ADP + 2-(Formamido)-N1-(5-phospho-D-ribosyl)acetamidine + L-Glutamate + 2 H+ + Phosphate in the cytosol. Phosphoribosylformylglycinamidine synthase (EC 6.3.5.3), encoded by WP_073031914.1 and WP_073031916.1 and WP_073032250.1.
- ATP + 2-(Formamido)-N1-(5-phospho-D-ribosyl)acetamidine → ADP + 5-amino-1-(5-phospho-D-ribosyl)imidazole + H+ + Phosphate in the cytosol. Phosphoribosylaminoimidazole synthetase (EC 6.3.3.1), encoded by WP_073031936.1.
- 2 H2O + O2 + Urate → Allantoin + CO2 + Hydrogen peroxide in the cytosol. Uricase (EC 1.7.3.3), no gene assigned.

Genes: WP_084729055.1, WP_073031936.1, WP_073031914.1, WP_073031916.1, WP_073032250.1